Gut microbiome atlas model msp_1700: Transport
Organism: unclassified Erysipelatoclostridium (metagenomic species pangenome msp_1700)
154 reactions.
The model file names no subsystems; reactions are grouped by the subsystem or pathway that their identifiers have in BiGG, VMH, KEGG or MetaCyc, so a group may be only a fragment of its pathway.

- Cl- [boundary] <=> Cl- [cytosol]. t_Cl, no gene assigned.
- Sulfate [boundary] <=> Sulfate [cytosol]. t_Sulfate, no gene assigned.
- Cu2+ [boundary] <=> Cu2+ [cytosol]. t_Cu2+, no gene assigned.
- Mg [boundary] <=> Mg [cytosol]. t_Mg, no gene assigned.
- Ca2+ [boundary] <=> Ca2+ [cytosol]. t_Ca2+, no gene assigned.
- NH3 [boundary] <=> NH3 [cytosol]. t_NH3, no gene assigned.
- H2O [boundary] <=> H2O [cytosol]. t_H2O, no gene assigned.
- Biomass [boundary] <=> Biomass [cytosol]. t_Biomass, no gene assigned.
- Butyrate [boundary] <=> Butyrate [cytosol]. t_Butyrate, no gene assigned.
- D-Lactate [boundary] <=> D-Lactate [cytosol]. t_D-Lactate, no gene assigned.
- Ethanol [boundary] <=> Ethanol [cytosol]. t_Ethanol, no gene assigned.
- Formate [boundary] <=> Formate [cytosol]. t_Formate, no gene assigned.
- H2 [boundary] <=> H2 [cytosol]. t_H2, no gene assigned.
- L-Lactate [boundary] <=> L-Lactate [cytosol]. t_L-Lactate, no gene assigned.
- Nitrite [boundary] <=> Nitrite [cytosol]. t_Nitrite, no gene assigned.
- Phosphate [boundary] <=> Phosphate [cytosol]. t_Phosphate, no gene assigned.
- Propionate [boundary] <=> Propionate [cytosol]. t_Propionate, no gene assigned.
- O2 [boundary] <=> O2 [cytosol]. t_O2, no gene assigned.
- D-Glucose [boundary] <=> D-Glucose [cytosol]. t_D-Glucose, no gene assigned.
- CO2 [boundary] <=> CO2 [cytosol]. t_CO2, no gene assigned.
- Acetate [boundary] <=> Acetate [cytosol]. t_Acetate, no gene assigned.
- Succinate [boundary] <=> Succinate [cytosol]. t_Succinate, no gene assigned.
- (S,S)-2,3-Butanediol [boundary] <=> (S,S)-2,3-Butanediol [cytosol]. t_(S,S)-2,3-Butanediol, no gene assigned.
- BDOH [boundary] <=> BDOH [cytosol]. t_BDOH, no gene assigned.
- H2S [boundary] <=> H2S [cytosol]. t_H2S, no gene assigned.
- Fe2+ [boundary] <=> Fe2+ [cytosol]. t_Fe2, no gene assigned.
- fe3 [boundary] <=> fe3 [cytosol]. t_fe3, no gene assigned.
- Acetaldehyde [boundary] <=> Acetaldehyde [cytosol]. t_Acetaldehyde, no gene assigned.
- Adenosine [boundary] <=> Adenosine [cytosol]. t_Adenosine, no gene assigned.
- AMP [boundary] <=> AMP [cytosol]. t_AMP, no gene assigned.
- Amylotriose [boundary] <=> Amylotriose [cytosol]. t_Amylotriose, no gene assigned.
- BIOT [boundary] <=> BIOT [cytosol]. t_BIOT, no gene assigned.
- Choline [boundary] <=> Choline [cytosol]. t_Choline, no gene assigned.
- Cytidine [boundary] <=> Cytidine [cytosol]. t_Cytidine, no gene assigned.
- D-Alanine [boundary] <=> D-Alanine [cytosol]. t_DAlanine, no gene assigned.
- Deoxyadenosine [boundary] <=> Deoxyadenosine [cytosol]. t_Deoxyadenosine, no gene assigned.
- Deoxyguanosine [boundary] <=> Deoxyguanosine [cytosol]. t_Deoxyguanosine, no gene assigned.
- Deoxyinosine [boundary] <=> Deoxyinosine [cytosol]. t_Deoxyinosine, no gene assigned.
- Deoxyuridine [boundary] <=> Deoxyuridine [cytosol]. t_Deoxyuridine, no gene assigned.
- D-Ribose [boundary] <=> D-Ribose [cytosol]. t_DRibose, no gene assigned.
- D-Serine [boundary] <=> D-Serine [cytosol]. t_DSerine, no gene assigned.
- Glycerol [boundary] <=> Glycerol [cytosol]. t_Glycerol, no gene assigned.
- GSH [boundary] <=> GSH [cytosol]. t_GSH, no gene assigned.
- Guanine [boundary] <=> Guanine [cytosol]. t_Guanine, no gene assigned.
- H2S2O3 [boundary] <=> H2S2O3 [cytosol]. t_H2S2O3, no gene assigned.
- Heme [boundary] <=> Heme [cytosol]. t_Heme, no gene assigned.
- Homocysteine [boundary] <=> Homocysteine [cytosol]. t_Homocysteine, no gene assigned.
- HYXN [boundary] <=> HYXN [cytosol]. t_HYXN, no gene assigned.
- Inosine [boundary] <=> Inosine [cytosol]. t_Inosine, no gene assigned.
- LACT [boundary] <=> LACT [cytosol]. t_LACT, no gene assigned.
- L-Alanine [boundary] <=> L-Alanine [cytosol]. t_LAlanine, no gene assigned.
- L-Arabinose [boundary] <=> L-Arabinose [cytosol]. t_LArabinose, no gene assigned.
- L-Arginine [boundary] <=> L-Arginine [cytosol]. t_LArginine, no gene assigned.
- L-Asparagine [boundary] <=> L-Asparagine [cytosol]. t_LAsparagine, no gene assigned.
- L-Aspartate [boundary] <=> L-Aspartate [cytosol]. t_LAspartate, no gene assigned.
- L-Cysteine [boundary] <=> L-Cysteine [cytosol]. t_LCysteine, no gene assigned.
- L-Glutamate [boundary] <=> L-Glutamate [cytosol]. t_LGlutamate, no gene assigned.
- L-Glutamine [boundary] <=> L-Glutamine [cytosol]. t_LGlutamine, no gene assigned.
- L-Histidine [boundary] <=> L-Histidine [cytosol]. t_LHistidine, no gene assigned.
- L-Inositol [boundary] <=> L-Inositol [cytosol]. t_LInositol, no gene assigned.
- L-Isoleucine [boundary] <=> L-Isoleucine [cytosol]. t_LIsoleucine, no gene assigned.
- L-Leucine [boundary] <=> L-Leucine [cytosol]. t_LLeucine, no gene assigned.
- L-Lysine [boundary] <=> L-Lysine [cytosol]. t_LLysine, no gene assigned.
- L-Methionine [boundary] <=> L-Methionine [cytosol]. t_LMethionine, no gene assigned.
- L-Phenylalanine [boundary] <=> L-Phenylalanine [cytosol]. t_LPhenylalanine, no gene assigned.
- L-Threonine [boundary] <=> L-Threonine [cytosol]. t_LThreonine, no gene assigned.
- L-Tryptophan [boundary] <=> L-Tryptophan [cytosol]. t_LTryptophan, no gene assigned.
- L-Tyrosine [boundary] <=> L-Tyrosine [cytosol]. t_LTyrosine, no gene assigned.
- L-Valine [boundary] <=> L-Valine [cytosol]. t_LValine, no gene assigned.
- Maltose [boundary] <=> Maltose [cytosol]. t_Maltose, no gene assigned.
- Niacin [boundary] <=> Niacin [cytosol]. t_Niacin, no gene assigned.
- Ornithine [boundary] <=> Ornithine [cytosol]. t_Ornithine, no gene assigned.
- PPi [boundary] <=> PPi [cytosol]. t_PPi, no gene assigned.
- XAN [boundary] <=> XAN [cytosol]. t_XAN, no gene assigned.
- 1,3-Propanediol [boundary] <=> 1,3-Propanediol [cytosol]. t_1,3Propanediol, no gene assigned.
- 5'-Deoxyadenosine [boundary] <=> 5'-Deoxyadenosine [cytosol]. t_5Deoxyadenosine, no gene assigned.
- Acetoacetate [boundary] <=> Acetoacetate [cytosol]. t_Acetoacetate, no gene assigned.
- Citrate [boundary] <=> Citrate [cytosol]. t_Citrate, no gene assigned.
- Cys-Gly [boundary] <=> Cys-Gly [cytosol]. t_CysGly, no gene assigned.
- Dulcose [boundary] <=> Dulcose [cytosol]. t_Dulcose, no gene assigned.
- Glycine [boundary] <=> Glycine [cytosol]. t_Glycine, no gene assigned.
- Glycolaldehyde [boundary] <=> Glycolaldehyde [cytosol]. t_Glycolaldehyde, no gene assigned.
- L-Proline [boundary] <=> L-Proline [cytosol]. t_LProline, no gene assigned.
- Maltohexaose [boundary] <=> Maltohexaose [cytosol]. t_Maltohexaose, no gene assigned.
- Methanol [boundary] <=> Methanol [cytosol]. t_Methanol, no gene assigned.
- N-Acetyl-D-glucosamine [boundary] <=> N-Acetyl-D-glucosamine [cytosol]. t_NAcetylDglucosamine, no gene assigned.
- Putrescine [boundary] <=> Putrescine [cytosol]. t_Putrescine, no gene assigned.
- Pyridoxal [boundary] <=> Pyridoxal [cytosol]. t_Pyridoxal, no gene assigned.
- Riboflavin [boundary] <=> Riboflavin [cytosol]. t_Riboflavin, no gene assigned.
- Salicin [boundary] <=> Salicin [cytosol]. t_Salicin, no gene assigned.
- Sorbitol [boundary] <=> Sorbitol [cytosol]. t_Sorbitol, no gene assigned.
- Spermidine [boundary] <=> Spermidine [cytosol]. t_Spermidine, no gene assigned.
- Sucrose [boundary] <=> Sucrose [cytosol]. t_Sucrose, no gene assigned.
- Taurine [boundary] <=> Taurine [cytosol]. t_Taurine, no gene assigned.
- Thiamin [boundary] <=> Thiamin [cytosol]. t_Thiamin, no gene assigned.
- Thyminose [boundary] <=> Thyminose [cytosol]. t_Thyminose, no gene assigned.
- TRHL [boundary] <=> TRHL [cytosol]. t_TRHL, no gene assigned.
- Tryptamine [boundary] <=> Tryptamine [cytosol]. t_Tryptamine, no gene assigned.
- Tyramine [boundary] <=> Tyramine [cytosol]. t_Tyramine, no gene assigned.
- Uracil [boundary] <=> Uracil [cytosol]. t_Uracil, no gene assigned.
- Uridine [boundary] <=> Uridine [cytosol]. t_Uridine, no gene assigned.
- Ursin [boundary] <=> Ursin [cytosol]. t_Ursin, no gene assigned.
- Mn2+ [boundary] <=> Mn2+ [cytosol]. t_Mn2+, no gene assigned.
- Formaldehyde [boundary] <=> Formaldehyde [cytosol]. t_Formaldehyde, no gene assigned.
- Fumarate [boundary] <=> Fumarate [cytosol]. t_Fumarate, no gene assigned.
- Oxidized glutathione [boundary] <=> Oxidized glutathione [cytosol]. t_Oxidized glutathione, no gene assigned.
- Adenine [boundary] <=> Adenine [cytosol]. t_Adenine, no gene assigned.
- Nicotinamide [boundary] <=> Nicotinamide [cytosol]. t_Nicotinamide, no gene assigned.
- 4-Hydroxybenzoate [boundary] <=> 4-Hydroxybenzoate [cytosol]. t_4-Hydroxybenzoate, no gene assigned.
- Co2+ [boundary] <=> Co2+ [cytosol]. t_Co2+, no gene assigned.
- D-Glutamate [boundary] <=> D-Glutamate [cytosol]. t_D-Glutamate, no gene assigned.
- Chorismate [boundary] <=> Chorismate [cytosol]. t_Chorismate, no gene assigned.
- Folate [boundary] <=> Folate [cytosol]. t_Folate, no gene assigned.
- Siroheme [boundary] <=> Siroheme [cytosol]. t_Siroheme, no gene assigned.
- Menaquinone 7 [boundary] <=> Menaquinone 7 [cytosol]. t_Menaquinone 7, no gene assigned.
- NADH [cytosol] + 5 H+ [cytosol] + Menaquinone 7 [cytosol] => NAD [cytosol] + mql7 [cytosol] + 4 H+ [extracellularC]. NADH dehydrogenase (menaquinone-7 & 4 protons) (EC 1.6.5.3), no gene assigned.
- NADH [cytosol] + 3 H+ [cytosol] + Menaquinone 7 [cytosol] => NAD [cytosol] + mql7 [cytosol] + 2 H+ [extracellularC]. NADH dehydrogenase (Menaquinone 7 & 2 protons), no gene assigned.
- 2-Demethylmenaquinone 8 [boundary] <=> 2-Demethylmenaquinone 8 [cytosol]. t_2-Demethylmenaquinone 8, no gene assigned.
- NADH [cytosol] + 2-Demethylmenaquinone 8 [cytosol] + H+ [extracellularC] => NAD [cytosol] + 2-Demethylmenaquinol 8 [cytosol]. NADH dehydrogenase (demethylmenaquinone-8 & 3 protons) (periplasm) (EC 1.6.5.3), no gene assigned.
- NADH [cytosol] + 3.8 H+ [cytosol] + 2-Demethylmenaquinone 8 [cytosol] => NAD [cytosol] + 2-Demethylmenaquinol 8 [cytosol] + 2.8 H+ [extracellularC]. NADH dehydrogenase (demethylmenaquinone-8 & 2.8 protons) (EC 1.6.5.3), no gene assigned.
- Menaquinone 8 [boundary] <=> Menaquinone 8 [cytosol]. t_Menaquinone 8, no gene assigned.
- NADH [cytosol] + 4 H+ [cytosol] + Menaquinone 8 [cytosol] => NAD [cytosol] + Menaquinol 8 [cytosol] + 3 H+ [extracellularC]. NADH dehydrogenase (menaquinone-8 & 3 protons) (periplasm) (EC 1.6.5.3), no gene assigned.
- NADH [cytosol] + 3 H+ [cytosol] + Menaquinone 8 [cytosol] => NAD [cytosol] + Menaquinol 8 [cytosol] + 2 H+ [extracellularC]. NADH dehydrogenase (menaquinone-8 & 2 protons) (EC 1.6.5.3), no gene assigned.
- Ubiquinone-8 [boundary] <=> Ubiquinone-8 [cytosol]. t_Ubiquinone-8, no gene assigned.
- 2-Oxobutyrate [boundary] <=> 2-Oxobutyrate [cytosol]. t_2-Oxobutyrate, no gene assigned.
- 3MOP [boundary] <=> 3MOP [cytosol]. t_3MOP, no gene assigned.
- Glycerol-3-phosphate [boundary] <=> Glycerol-3-phosphate [cytosol]. t_Glycerol-3-phosphate, no gene assigned.
- H+ [boundary] <=> H+ [cytosol]. t_H+, no gene assigned.
- indol [boundary] <=> indol [cytosol]. t_indol, no gene assigned.
- Nicotinamide ribonucleotide [boundary] <=> Nicotinamide ribonucleotide [cytosol]. t_Nicotinamide ribonucleotide, no gene assigned.
- PAN [boundary] <=> PAN [cytosol]. t_PAN, no gene assigned.
- Pyridoxal phosphate [boundary] <=> Pyridoxal phosphate [cytosol]. t_Pyridoxal phosphate, no gene assigned.
- Zn2+ [boundary] <=> Zn2+ [cytosol]. t_Zn2+, no gene assigned.
- 1,2-Diacyl-sn-glycerol dioctadecanoyl [boundary] <=> 1,2-Diacyl-sn-glycerol dioctadecanoyl [cytosol]. t_1,2-Diacyl-sn-glycerol dioctadecanoyl, no gene assigned.
- meso-2,6-Diaminopimelate [boundary] <=> meso-2,6-Diaminopimelate [cytosol]. t_meso-2,6-Diaminopimelate, no gene assigned.
- L-Serine [boundary] <=> L-Serine [cytosol]. t_L-Serine, no gene assigned.
- D-Fructose [boundary] <=> D-Fructose [cytosol]. t_D-Fructose, no gene assigned.
- D-Mannose [boundary] <=> D-Mannose [cytosol]. t_D-Mannose, no gene assigned.
- D-Mannitol [boundary] <=> D-Mannitol [cytosol]. t_D-Mannitol, no gene assigned.
- beta D-Galactose [boundary] <=> beta D-Galactose [cytosol]. t_beta D-Galactose, no gene assigned.
- Starch [boundary] <=> Starch [cytosol]. t_Starch, no gene assigned.
- Melibiose [boundary] <=> Melibiose [cytosol]. t_Melibiose, no gene assigned.
- Linolenate [boundary] <=> Linolenate [cytosol]. t_Linolenate, no gene assigned.
- Amylose [boundary] <=> Amylose [cytosol]. t_Amylose, no gene assigned.
- Linoleate [boundary] <=> Linoleate [cytosol]. t_Linoleate, no gene assigned.
- Melitose [boundary] <=> Melitose [cytosol]. t_Raffinose_Melitose, no gene assigned.
- Isovaleric acid [boundary] <=> Isovaleric acid [cytosol]. t_Isovaleric_acid, no gene assigned.
- H2O2 [boundary] <=> H2O2 [cytosol]. t_H2O2, no gene assigned.
- NADH [cytosol] + 4 H+ [cytosol] + Ubiquinone-8 [cytosol] => NAD [cytosol] + Ubiquinol-8 [cytosol] + 3 H+ [extracellularC]. NADH dehydrogenase (ubiquinone-8 & 3 protons) (periplasm) (EC 1.6.5.3), no gene assigned.
- QH2 [cytosol] => Q [cytosol] + 2 H+ [extracellularC]. NADH:ubiquinone oxidoreductase (EC 1.6.5.3, 1.6.99.3), no gene assigned.
- NADH [cytosol] + 5 H+ [cytosol] + Ubiquinone-8 [cytosol] => NAD [cytosol] + Ubiquinol-8 [cytosol] + 4 H+ [extracellularC]. NADH dehydrogenase (ubiquinone-8 & 4 protons) (EC 1.6.5.3), no gene assigned.
- NADH [cytosol] + 5 H+ [cytosol] + methylmenaquinone 7 [cytosol] => NAD [cytosol] + methymenaquinol 7 [cytosol] + 4 H+ [extracellularC]. NADH dehydrogenase (methylmenaquinone-7 & 4 protons) (EC 1.6.5.3), no gene assigned.
- NADH [cytosol] + 4.5 H+ [cytosol] + Ubiquinone-8 [cytosol] => NAD [cytosol] + Ubiquinol-8 [cytosol] + 3.5 H+ [extracellularC]. NADH dehydrogenase (ubiquinone-8 & 3.5 protons) (EC 1.6.5.3), no gene assigned.
- Sulfite [boundary] <=> Sulfite [cytosol]. t_Sulfite, no gene assigned.